Glutathione metabolism in Fictibacillus enclensis

Class: Sulfur metabolism. Proteins placed by automatic annotation (unreviewed entries).

Member: glutathione gamma-glutamate hydrolase (EC 3.4.19.13); gamma-glutamyltransferase (EC 2.3.2.2). Genes: AS030_07425 (A0A0V8JF96)
  glutathione + H2O = L-cysteinylglycine + L-glutamate [RHEA:28807]
  an N-terminal (5-L-glutamyl)-[peptide] + an alpha-amino acid = 5-L-glutamyl amino acid + an N-terminal L-alpha-aminoacyl-[peptide] [RHEA:23904]
  an S-substituted glutathione + H2O = an S-substituted L-cysteinylglycine + L-glutamate [RHEA:59468]
